A KEGG organism pathway
Organism: Flavobacterium johnsoniae UW101 (Prokaryotes > Bacteria > Bacteroidota > Flavobacterium)
The steps and any description are KEGG's general ones. This genome's genes are matched to them by orthology.

## Reactions
* 1-Hydroxymethylnaphthalene => 1-Naphthaldehyde. 1-Hydroxymethylnaphthalene + NAD+ <=> 1-Naphthaldehyde + NADH + H+ (R06917, EC 1.1.1.1). Catalysed by alcohol dehydrogenase, propanol-preferring: Fjoh_4167.
* (2-Naphthyl)methanol => 2-Naphthaldehyde. (2-Naphthyl)methanol + NAD+ <=> 2-Naphthaldehyde + NADH + H+ (R06927, EC 1.1.1.1). Catalysed by alcohol dehydrogenase, propanol-preferring: Fjoh_4167.

Name of this pathway: Naphthalene degradation - Flavobacterium johnsoniae UW101
KEGG pathway fjo00626
Class: Metabolism > Xenobiotics biodegradation and metabolism
